L-glutamate biosynthesis via GLT pathway in Agrocybe pediades

Class: Amino-acid biosynthesis. Proteins placed by automatic annotation (unreviewed entries).

Sub-pathway: L-glutamate from 2-oxoglutarate and L-glutamine (NAD(+) route)
Step 1 of 1: glutamate synthase (NADH) (EC 1.4.1.14). Genes: D9613_002929 (A0A8H4QQH0)
  2 L-glutamate + NAD(+) = L-glutamine + 2-oxoglutarate + NADH + H(+) [RHEA:13753]
